Organism: Capsicum annuum
Source: MapMan bin assignment (PLAZA 5.0)

Genes assigned to this bin (1):
- CAN.G824.31

MapMan bin: Cytoskeleton organisation > microtubular network > microtubule Tubulin heterodimer formation > gamma-Tubulin Ring Complex (gamma-TuRC) > component GCP3
Identifier: 20.1.2.1.3
Parent bin: Cytoskeleton organisation > microtubular network > microtubule Tubulin heterodimer formation > gamma-Tubulin Ring Complex (gamma-TuRC)
